IMP biosynthesis via de novo pathway in Palleronia pelagia

Class: Purine metabolism. Proteins placed by automatic annotation (unreviewed entries).

Sub-pathway: IMP from 5-formamido-1-(5-phospho-D-ribosyl)imidazole-4-carboxamide
Step 1 of 1: IMP cyclohydrolase (EC 3.5.4.10); phosphoribosylaminoimidazolecarboxamide formyltransferase (EC 2.1.2.3). Genes: purH (SAMN04488011_102233, A0A1H8D746)
  IMP + H2O = 5-formamido-1-(5-phospho-D-ribosyl)imidazole-4-carboxamide [RHEA:18445]
  (6R)-10-formyltetrahydrofolate + 5-amino-1-(5-phospho-beta-D-ribosyl)imidazole-4-carboxamide = 5-formamido-1-(5-phospho-D-ribosyl)imidazole-4-carboxamide + (6S)-5,6,7,8-tetrahydrofolate [RHEA:22192]

Sub-pathway: N(1)-(5-phospho-D-ribosyl)glycinamide from 5-phospho-alpha-D-ribose 1-diphosphate
Step 1 of 2: amidophosphoribosyltransferase (EC 2.4.2.14). Genes: purF (SAMN04488011_104141, A0A1H8GMN4)
  5-phospho-beta-D-ribosylamine + L-glutamate + diphosphate = 5-phospho-alpha-D-ribose 1-diphosphate + L-glutamine + H2O [RHEA:14905]
Step 2 of 2: phosphoribosylamine--glycine ligase (EC 6.3.4.13). Genes: purD (SAMN04488011_11064, A0A1H8LGB6)
  5-phospho-beta-D-ribosylamine + glycine + ATP = N(1)-(5-phospho-beta-D-ribosyl)glycinamide + ADP + phosphate + H(+) [RHEA:17453]

Sub-pathway: N(2)-formyl-N(1)-(5-phospho-D-ribosyl)glycinamide from N(1)-(5-phospho-D-ribosyl)glycinamide (10-formyl THF route)
Step 1 of 1: phosphoribosylglycinamide formyltransferase 1 (EC 2.1.2.2). Genes: purN (SAMN04488011_101490, A0A1H8B8K0)
  N(1)-(5-phospho-beta-D-ribosyl)glycinamide + (6R)-10-formyltetrahydrofolate = N(2)-formyl-N(1)-(5-phospho-beta-D-ribosyl)glycinamide + (6S)-5,6,7,8-tetrahydrofolate + H(+) [RHEA:15053]

Sub-pathway: 5-amino-1-(5-phospho-D-ribosyl)imidazole from N(2)-formyl-N(1)-(5-phospho-D-ribosyl)glycinamide
Step 1 of 2: phosphoribosylformylglycinamidine synthase (EC 6.3.5.3). Genes: purS (SAMN04488011_10190, A0A1H8ADF7), purL (SAMN04488011_105151, A0A1H8IAA4)
  N(2)-formyl-N(1)-(5-phospho-beta-D-ribosyl)glycinamide + L-glutamine + ATP + H2O = 2-formamido-N(1)-(5-O-phospho-beta-D-ribosyl)acetamidine + L-glutamate + ADP + phosphate + H(+) [RHEA:17129]
Step 1 of 2: phosphoribosylformylglycinamidine synthase (EC 6.3.5.3); glutaminase (EC 3.5.1.2). Genes: purQ (SAMN04488011_10192, A0A1H8AAL3)
  N(2)-formyl-N(1)-(5-phospho-beta-D-ribosyl)glycinamide + L-glutamine + ATP + H2O = 2-formamido-N(1)-(5-O-phospho-beta-D-ribosyl)acetamidine + L-glutamate + ADP + phosphate + H(+) [RHEA:17129]
  L-glutamine + H2O = L-glutamate + NH4(+) [RHEA:15889]
Step 2 of 2: phosphoribosylformylglycinamidine cyclo-ligase (EC 6.3.3.1). Genes: purM (SAMN04488011_101489, A0A1H8B8T4)
  2-formamido-N(1)-(5-O-phospho-beta-D-ribosyl)acetamidine + ATP = 5-amino-1-(5-phospho-beta-D-ribosyl)imidazole + ADP + phosphate + H(+) [RHEA:23032]

Sub-pathway: 5-amino-1-(5-phospho-D-ribosyl)imidazole-4-carboxylate from 5-amino-1-(5-phospho-D-ribosyl)imidazole (N5-CAIR route)
Step 1 of 2: 5-(carboxyamino)imidazole ribonucleotide synthase (EC 6.3.4.18). Genes: purK (SAMN04488011_107132, A0A1H8K793)
  5-amino-1-(5-phospho-beta-D-ribosyl)imidazole + hydrogencarbonate + ATP = 5-carboxyamino-1-(5-phospho-D-ribosyl)imidazole + ADP + phosphate + 2 H(+) [RHEA:19317]
Step 2 of 2: 5-(carboxyamino)imidazole ribonucleotide mutase (EC 5.4.99.18). Genes: purE (SAMN04488011_107131, A0A1H8K781)
  5-carboxyamino-1-(5-phospho-D-ribosyl)imidazole + H(+) = 5-amino-1-(5-phospho-D-ribosyl)imidazole-4-carboxylate [RHEA:13193]

Sub-pathway: 5-amino-1-(5-phospho-D-ribosyl)imidazole-4-carboxamide from 5-amino-1-(5-phospho-D-ribosyl)imidazole-4-carboxylate
Step 1 of 2: phosphoribosylaminoimidazolesuccinocarboxamide synthase (EC 6.3.2.6). Genes: purC (SAMN04488011_10189, A0A1H8AAV6)
  5-amino-1-(5-phospho-D-ribosyl)imidazole-4-carboxylate + L-aspartate + ATP = (2S)-2-[5-amino-1-(5-phospho-beta-D-ribosyl)imidazole-4-carboxamido]succinate + ADP + phosphate + 2 H(+) [RHEA:22628]
Step 2 of 2: adenylosuccinate lyase (EC 4.3.2.2). Genes: SAMN04488011_105251 (A0A1H8IJW6)
  N(6)-(1,2-dicarboxyethyl)-AMP = fumarate + AMP [RHEA:16853]
  (2S)-2-[5-amino-1-(5-phospho-beta-D-ribosyl)imidazole-4-carboxamido]succinate = 5-amino-1-(5-phospho-beta-D-ribosyl)imidazole-4-carboxamide + fumarate [RHEA:23920]

Sub-pathway: formate from 10-formyl-5,6,7,8-tetrahydrofolate
Step 1 of 1: formyltetrahydrofolate deformylase (EC 3.5.1.10). Genes: purU (SAMN04488011_102131, A0A1H8D0J6)
  (6R)-10-formyltetrahydrofolate + H2O = (6S)-5,6,7,8-tetrahydrofolate + formate + H(+) [RHEA:19833]
